UMP biosynthesis via salvage pathway in Izhakiella australiensis

Class: Pyrimidine metabolism. Proteins placed by automatic annotation (unreviewed entries).

Sub-pathway: UMP from uridine
Step 1 of 1: uridine/cytidine kinase (EC 2.7.1.48). Genes: udk (BTJ39_11660, A0A1S8YKR3)
  cytidine + ATP = CMP + ADP + H(+) [RHEA:24674]
  uridine + ATP = UMP + ADP + H(+) [RHEA:16825]

Sub-pathway: uracil from uridine (phosphorylase route)
Step 1 of 1: uridine phosphorylase (EC 2.4.2.3); pyrimidine-nucleoside phosphorylase (EC 2.4.2.2). Genes: BTJ39_18175 (A0A1S8YIN1)
  uridine + phosphate = alpha-D-ribose 1-phosphate + uracil [RHEA:24388]

Sub-pathway: UMP from uracil
Step 1 of 1: uracil phosphoribosyltransferase (EC 2.4.2.9). Genes: upp (BTJ39_15290, A0A1S8YIX3)
  UMP + diphosphate = 5-phospho-alpha-D-ribose 1-diphosphate + uracil [RHEA:13017]
